EMBL GEMs Flavobacterium ummariense DS 12: 4 hydroxyphenylacetate catabolism
Organism: Flavobacterium ummariense DS 12
5 reactions and 1 gene.
The model file names no subsystems; reactions are grouped by the subsystem or pathway that their identifiers have in BiGG, VMH, KEGG or MetaCyc, so a group may be only a fragment of its pathway.

reaction | equation | compartment | EC | gene rule | PMID
4HOXPACMOF: 4 hydroxyphenylacetate 3 monooxygenase FADH2 | FADH2 + O2 + 4-Hydroxyphenylacetate -> FAD + H2O + 3-4-Dihydroxyphenylacetate | cytosol | 1.14.14.9 | - | -
DHPDO: 3 4 dihydroxyphenylacetate 2 3 dioxygenase | O2 + 3-4-Dihydroxyphenylacetate -> H+ + 2-Hydroxy-5-carboxymethylmuconate-Semialdehyde | cytosol | 1.13.11.15 | - | -
OPTCCL: 5 carboxy 2 oxohept 3 enedioate decarboxylation | H+ + 5-Carboxy-2-oxohept-3-enedioate -> CO2 + 2-Hydroxyhepta-2-4-dienedioate | cytosol | - | WP_091525090.1 | -
2HH24DDH: 2hh24dd hydratase | H2O + 2-Hydroxyhepta-2-4-dienedioate -> 4-Hydroxy-2-ketopimelate | cytosol | - | - | -
4H2KPILY: 4h2kpi Lyase | 4-Hydroxy-2-ketopimelate -> Pyruvate + Succinic semialdehyde | cytosol | 4.1.2.52 | - | -